MapMan bin: Protein modification > lipidation > glycophosphatidylinositol (GPI) anchor addition > GPI pre-assembly > GPI N-acetylglucosamine transferase complex > component PIG-H
Species: Panicum hallii
Database: MapMan bin assignment (PLAZA 5.0)
Identifier: 18.3.4.1.1.3
Parent bin: Protein modification > lipidation > glycophosphatidylinositol (GPI) anchor addition > GPI pre-assembly > GPI N-acetylglucosamine transferase complex

Genes assigned to this bin (2):
- Pahal.3G133100
- Pahal.5G485800
